Metabolic network bigg_iJR904 of Escherichia coli (strain K12): one group of reactions.

- Acetyl-CoA carboxylase (ACCOAC): hydrogencarbonate + acetyl-CoA + ATP <=> malonyl-CoA + ADP + H(+) + phosphate [cytoplasm]. Genes: accA and accC and accD and accB

Group: Ligases: forming carbon-carbon bonds (EC 6.4)
